Clusters of the STRING functional association network
Organism: Pristionchus pacificus

Mixed, incl. Prosthetic group metabolic process, and Protein ufmylation: WBGene00094936, WBGene00272202, WBGene00274130, WBGene00275040, WBGene00274979, WBGene00275594, WBGene00275599, WBGene00278655, WBGene00281831, WBGene00090480, WBGene00095146, WBGene00095203, WBGene00095941, WBGene00098260, WBGene00101765, WBGene00103546, WBGene00103703, WBGene00104491, WBGene00104826, WBGene00106443, WBGene00109676, WBGene00113355
Prosthetic group metabolic process, and Protein ufmylation: WBGene00094936, WBGene00275040, WBGene00274979, WBGene00281831, WBGene00090480, WBGene00095203, WBGene00095941, WBGene00098260, WBGene00103546, WBGene00103703, WBGene00104491, WBGene00109676, WBGene00113355
Prosthetic group metabolic process: WBGene00275040, WBGene00274979, WBGene00281831, WBGene00095203, WBGene00098260, WBGene00103703
Protein ufmylation: WBGene00094936, WBGene00090480, WBGene00103546, WBGene00104491, WBGene00109676
Mixed, incl. Maintenance of cell polarity, and MAP-kinase scaffold activity: WBGene00274130, WBGene00275599, WBGene00278655, WBGene00095146, WBGene00101765, WBGene00106443
Iron-sulfur cluster assembly, and BolA-like protein: WBGene00203268, WBGene00205391, WBGene00204329, WBGene00272377, WBGene00272541, WBGene00272358, WBGene00274060, WBGene00275637, WBGene00275844, WBGene00278242, WBGene00278281, WBGene00281885, WBGene00092315, WBGene00097905, WBGene00098655, WBGene00101996, WBGene00103137, WBGene00112462, WBGene00114615, WBGene00115118
Mitochondrial iron-sulfur cluster biogenesis, and BolA-like protein: WBGene00203268, WBGene00272377, WBGene00272358, WBGene00275637, WBGene00275844, WBGene00278281, WBGene00281885, WBGene00092315, WBGene00097905, WBGene00098655, WBGene00101996, WBGene00103137, WBGene00114615
Mitochondrial iron-sulfur cluster biogenesis: WBGene00272377, WBGene00272358, WBGene00278281, WBGene00092315, WBGene00103137
BolA-like protein, and Glutaredoxin: WBGene00275637, WBGene00275844, WBGene00281885, WBGene00098655, WBGene00101996, WBGene00114615
CIA complex: WBGene00205391, WBGene00272541, WBGene00274060, WBGene00278242, WBGene00112462, WBGene00115118
Mixed, incl. O-glycosylation of TSR domain-containing proteins, and tRNA synthetases class I (I, L, M and V): WBGene00204074, WBGene00204813, WBGene00271964, WBGene00272860, WBGene00272581, WBGene00275694, WBGene00278158, WBGene00278226, WBGene00280656, WBGene00280676, WBGene00281461, WBGene00281466, WBGene00281465, WBGene00284746, WBGene00089650, WBGene00097611, WBGene00099799, WBGene00100650, WBGene00105773, WBGene00106995, WBGene00110133, WBGene00110252, WBGene00112413, WBGene00114522, WBGene00115896, WBGene00116002
O-glycosylation of TSR domain-containing proteins, and tRNA synthetases class I (I, L, M and V): WBGene00204813, WBGene00271964, WBGene00272860, WBGene00272581, WBGene00278158, WBGene00278226, WBGene00089650, WBGene00097611, WBGene00100650, WBGene00105773, WBGene00106995, WBGene00110133, WBGene00110252, WBGene00112413, WBGene00114522, WBGene00115896, WBGene00116002
O-glycosylation of TSR domain-containing proteins: WBGene00204813, WBGene00271964, WBGene00272860, WBGene00089650, WBGene00097611, WBGene00105773, WBGene00106995, WBGene00110133, WBGene00110252, WBGene00114522, WBGene00115896
O-glycosylation of TSR domain-containing proteins: WBGene00204813, WBGene00097611, WBGene00110133, WBGene00110252, WBGene00114522
Mostly uncharacterized, incl. Starch and sucrose metabolism: WBGene00204074, WBGene00275694, WBGene00280656, WBGene00280676, WBGene00281461, WBGene00284746
Macroautophagy, and Protein retention in Golgi apparatus: WBGene00204309, WBGene00203712, WBGene00274264, WBGene00273945, WBGene00274460, WBGene00274712, WBGene00275740, WBGene00278108, WBGene00278466, WBGene00282326, WBGene00282327, WBGene00284193, WBGene00092534, WBGene00095956, WBGene00096090, WBGene00096248, WBGene00096311, WBGene00096363, WBGene00098283, WBGene00099450, WBGene00100820, WBGene00102275, WBGene00102396, WBGene00103032, WBGene00104079, WBGene00104233, WBGene00104855, WBGene00105444, WBGene00105568, WBGene00108435, WBGene00108859, WBGene00110061, WBGene00110527, WBGene00111174, WBGene00111263, WBGene00113465, WBGene00113548, WBGene00114237, WBGene00114300, WBGene00114611, WBGene00115279, WBGene00115920, WBGene00118448, WBGene00118621
Macroautophagy, and Extrinsic component of endosome membrane: WBGene00204309, WBGene00203712, WBGene00273945, WBGene00274712, WBGene00275740, WBGene00278108, WBGene00278466, WBGene00284193, WBGene00095956, WBGene00096090, WBGene00096248, WBGene00096311, WBGene00098283, WBGene00099450, WBGene00100820, WBGene00102396, WBGene00103032, WBGene00104079, WBGene00104855, WBGene00105444, WBGene00105568, WBGene00108435, WBGene00108859, WBGene00110061, WBGene00110527, WBGene00111174, WBGene00111263, WBGene00113548, WBGene00114237, WBGene00114300, WBGene00115920
Autophagosome assembly, and Autophagosome maturation: WBGene00204309, WBGene00203712, WBGene00273945, WBGene00275740, WBGene00278108, WBGene00284193, WBGene00095956, WBGene00096090, WBGene00098283, WBGene00099450, WBGene00100820, WBGene00102396, WBGene00104079, WBGene00105444, WBGene00105568, WBGene00108435, WBGene00110061, WBGene00110527, WBGene00111263, WBGene00113548, WBGene00114237
Autophagosome assembly: WBGene00204309, WBGene00203712, WBGene00275740, WBGene00278108, WBGene00095956, WBGene00096090, WBGene00098283, WBGene00099450, WBGene00100820, WBGene00102396, WBGene00104079, WBGene00110061, WBGene00111263, WBGene00113548, WBGene00114237
Cellular response to nitrogen levels, and Aggrephagy: WBGene00204309, WBGene00275740, WBGene00095956, WBGene00099450, WBGene00102396, WBGene00111263
Autophagy of peroxisome, and Mitophagy: WBGene00278108, WBGene00096090, WBGene00098283, WBGene00100820, WBGene00110061, WBGene00113548, WBGene00114237
Extrinsic component of endosome membrane, and This is a family of cysteine-rich proteins. Many members also carry a pleckstrin-homology domain,SM00233.: WBGene00278466, WBGene00096248, WBGene00096311, WBGene00104855, WBGene00111174, WBGene00115920
Protein retention in Golgi apparatus, and Nematode polyprotein allergen ABA-1: WBGene00274460, WBGene00282326, WBGene00282327, WBGene00096363, WBGene00102275, WBGene00113465, WBGene00114611, WBGene00115279, WBGene00118448, WBGene00118621
Protein retention in Golgi apparatus, and Nematode polyprotein allergen ABA-1: WBGene00282326, WBGene00282327, WBGene00096363, WBGene00114611, WBGene00118448
Multivesicular body sorting pathway, and ESCRT I complex: WBGene00097964, WBGene00113542, WBGene00206162, WBGene00204255, WBGene00272456, WBGene00272453, WBGene00273576, WBGene00274117, WBGene00277192, WBGene00277126, WBGene00278316, WBGene00094432, WBGene00095498, WBGene00096400, WBGene00097126, WBGene00099106, WBGene00101448, WBGene00103199, WBGene00104791, WBGene00104979, WBGene00109358, WBGene00109521, WBGene00110098, WBGene00114482, WBGene00116512, WBGene00118518, WBGene00118690
Endosomal Sorting Complex Required For Transport (ESCRT): WBGene00097964, WBGene00113542, WBGene00206162, WBGene00204255, WBGene00272456, WBGene00272453, WBGene00273576, WBGene00277192, WBGene00094432, WBGene00095498, WBGene00097126, WBGene00101448, WBGene00103199, WBGene00104791, WBGene00116512, WBGene00118518, WBGene00118690
Sealing of the nuclear envelope (NE) by ESCRT-III, and BRO1-like domain: WBGene00097964, WBGene00113542, WBGene00272453, WBGene00273576, WBGene00277192, WBGene00094432, WBGene00095498, WBGene00101448, WBGene00104791, WBGene00116512, WBGene00118690
Snf7, and Vps4 C terminal oligomerisation domain: WBGene00097964, WBGene00273576, WBGene00094432, WBGene00101448, WBGene00116512, WBGene00118690
ESCRT I complex, and ESCRT II complex: WBGene00206162, WBGene00204255, WBGene00272456, WBGene00097126, WBGene00103199, WBGene00118518
Mixed, incl. Subtilase family, and Leucine rich repeat N-terminal domain: WBGene00275939, WBGene00092982, WBGene00098129, WBGene00098806, WBGene00098857, WBGene00100771, WBGene00101679, WBGene00104556, WBGene00112632, WBGene00113345, WBGene00118576
Uncharacterised protein family (UPF0220), and Putative transmembrane protein precursor: WBGene00274117, WBGene00278316, WBGene00099106, WBGene00109521, WBGene00110098
Calcium channel activity, and Ciliary transition zone: WBGene00202528, WBGene00205232, WBGene00205738, WBGene00273152, WBGene00272966, WBGene00273936, WBGene00275402, WBGene00274432, WBGene00275857, WBGene00275327, WBGene00276808, WBGene00276850, WBGene00276990, WBGene00278184, WBGene00277396, WBGene00278519, WBGene00277910, WBGene00278781, WBGene00279078, WBGene00280462, WBGene00281257, WBGene00280829, WBGene00283614, WBGene00283613, WBGene00090814, WBGene00091646, WBGene00092804, WBGene00092838, WBGene00092862, WBGene00094292, WBGene00095969, WBGene00096407, WBGene00100848, WBGene00102732, WBGene00103914, WBGene00104836, WBGene00104842, WBGene00106668, WBGene00107448, WBGene00108284, WBGene00109333, WBGene00109349, WBGene00109998, WBGene00111436, WBGene00112917, WBGene00114741, WBGene00115601, WBGene00117272, WBGene00118811
TRP channels, and Store-operated calcium entry: WBGene00205232, WBGene00273152, WBGene00275857, WBGene00275327, WBGene00276808, WBGene00276990, WBGene00278184, WBGene00278781, WBGene00279078, WBGene00280462, WBGene00280829, WBGene00283614, WBGene00283613, WBGene00090814, WBGene00091646, WBGene00092862, WBGene00094292, WBGene00095969, WBGene00096407, WBGene00100848, WBGene00102732, WBGene00104836, WBGene00108284, WBGene00109333, WBGene00109349, WBGene00111436, WBGene00112917, WBGene00114741, WBGene00118811
TRP channels: WBGene00205232, WBGene00273152, WBGene00275857, WBGene00275327, WBGene00276990, WBGene00278184, WBGene00278781, WBGene00090814, WBGene00091646, WBGene00092862, WBGene00094292, WBGene00095969, WBGene00096407, WBGene00102732, WBGene00104836, WBGene00108284, WBGene00109333, WBGene00109349, WBGene00118811
TRP channels: WBGene00205232, WBGene00273152, WBGene00275857, WBGene00275327, WBGene00276990, WBGene00278184, WBGene00278781, WBGene00090814, WBGene00094292, WBGene00095969, WBGene00096407, WBGene00102732, WBGene00108284, WBGene00109333
TRP channels: WBGene00205232, WBGene00276990, WBGene00278781, WBGene00094292, WBGene00095969, WBGene00096407, WBGene00109333
Mixed, incl. Subtilase family, and Pyruvate kinase, alpha/beta domain: WBGene00275939, WBGene00092982, WBGene00098129, WBGene00100771, WBGene00113345, WBGene00118576
VxPx cargo-targeting to cilium, and Peptidoglycan metabolic process: WBGene00280829, WBGene00283614, WBGene00283613, WBGene00111436, WBGene00112917, WBGene00114741
Ciliary transition zone, and Sensory dendrite: WBGene00202528, WBGene00205738, WBGene00272966, WBGene00273936, WBGene00274432, WBGene00276850, WBGene00277396, WBGene00278519, WBGene00281257, WBGene00092804, WBGene00092838, WBGene00103914, WBGene00104842, WBGene00106668, WBGene00107448, WBGene00109998, WBGene00117272
MKS complex, and Predicted membrane protein: WBGene00205738, WBGene00273936, WBGene00274432, WBGene00276850, WBGene00278519, WBGene00281257, WBGene00092804, WBGene00104842, WBGene00106668, WBGene00107448
